Organism: Pseudidiomarina tainanensis. Proteins placed by automatic annotation (unreviewed entries).

Sub-pathway: lipid IV(A) from (3R)-3-hydroxytetradecanoyl-[acyl-carrier-protein] and UDP-N-acetyl-alpha-D-glucosamine
Step 1 of 6: acyl-[acyl-carrier-protein]--UDP-N-acetylglucosamine O-acyltransferase (EC 2.3.1.129). Genes: lpxA (SAMN04488070_0666, A0A1I6GGH6), lpxA (DET45_10314, A0A317QBK6)
  a (3R)-hydroxyacyl-[ACP] + UDP-N-acetyl-alpha-D-glucosamine = a UDP-3-O-[(3R)-3-hydroxyacyl]-N-acetyl-alpha-D-glucosamine + holo-[ACP] [RHEA:67812]
Step 2 of 6: UDP-3-O-acyl-N-acetylglucosamine deacetylase (EC 3.5.1.108). Genes: lpxC (SAMN04488070_1295, A0A1I6GW63), lpxC (DET45_10729, A0A317Q9B7)
  a UDP-3-O-[(3R)-3-hydroxyacyl]-N-acetyl-alpha-D-glucosamine + H2O = a UDP-3-O-[(3R)-3-hydroxyacyl]-alpha-D-glucosamine + acetate [RHEA:67816]
Step 4 of 6: UDP-2,3-diacylglucosamine diphosphatase (EC 3.6.1.54). Genes: lpxH (SAMN04488070_1001, A0A1I6GNY1), lpxH (DET45_101232, A0A317QCP3)
  UDP-2-N,3-O-bis[(3R)-3-hydroxytetradecanoyl]-alpha-D-glucosamine + H2O = 2-N,3-O-bis[(3R)-3-hydroxytetradecanoyl]-alpha-D-glucosaminyl 1-phosphate + UMP + 2 H(+) [RHEA:25213]
Step 6 of 6: tetraacyldisaccharide 4'-kinase (EC 2.7.1.130). Genes: lpxK (SAMN04488070_0244, A0A1I6G6X6), lpxK (DET45_103156, A0A317QDA5)
  a lipid A disaccharide + ATP = a lipid IVA + ADP + H(+) [RHEA:67840]

Pathway: lipid IV(A) biosynthesis (glycolipid biosynthesis) in Pseudidiomarina tainanensis.
